Pathway: One carbon pool by folate - Mesoplasma chauliocola
KEGG pathway mchc00670
Organism: Mesoplasma chauliocola (Prokaryotes > Bacteria > Mycoplasmatota > Mesoplasma)
Derived from the reference map by orthology, which does not show that the pathway is active here.
Only part of this genome's gene assignments is listed here.
Class: Metabolism > Metabolism of cofactors and vitamins

[C1-unit interconversion, prokaryotes (module M00140, partly present)]
Step 1: Tetrahydrofolate <=> 5,10-Methylenetetrahydrofolate. 5,10-Methylenetetrahydrofolate + Glycine + H2O <=> Tetrahydrofolate + L-Serine (R00945, EC 2.1.2.1). Catalysed by glycine hydroxymethyltransferase: glyA (CK556_00605).
Step 2: 5,10-Methylenetetrahydrofolate <=> 5,10-Methenyltetrahydrofolate. 5,10-Methylenetetrahydrofolate + NADP+ <=> 5,10-Methenyltetrahydrofolate + NADPH (R01220, EC 1.5.1.5). Catalysed by methylenetetrahydrofolate dehydrogenase (NADP+) / methenyltetrahydrofolate cyclohydrolase: CK556_00905.
Step 3: 5,10-Methenyltetrahydrofolate <=> 10-Formyltetrahydrofolate. 5,10-Methenyltetrahydrofolate + H2O <=> 10-Formyltetrahydrofolate + H+ (R01655, EC 3.5.4.9). Catalysed by methylenetetrahydrofolate dehydrogenase (NADP+) / methenyltetrahydrofolate cyclohydrolase: CK556_00905.
Step 4: 10-Formyltetrahydrofolate <=> Tetrahydrofolate. Reaction R00943.

[Further reactions]
  L-Methionine => S-Adenosyl-L-methionine. Orthophosphate + Diphosphate + S-Adenosyl-L-methionine <=> ATP + L-Methionine + H2O (R00177, EC 2.5.1.6). Catalysed by S-adenosylmethionine synthetase: CK556_01325.
  5,10-Methylenetetrahydrofolate <=> Dihydrofolate. dUMP + 5,10-Methylenetetrahydrofolate <=> Dihydrofolate + dTMP (R02101, EC 2.1.1.45). Catalysed by thymidylate synthase: CK556_02375.
  Dihydrofolate <=> Tetrahydrofolate. Tetrahydrofolate + NAD+ <=> Dihydrofolate + NADH + H+ (R00936, EC 1.5.1.3). Catalysed by dihydrofolate reductase: CK556_02175.
  Dihydrofolate <=> Tetrahydrofolate. Tetrahydrofolate + NADP+ <=> Dihydrofolate + NADPH + H+ (R00939, EC 1.5.1.3). Catalysed by dihydrofolate reductase: CK556_02175.
  Folinic acid => 5,10-Methenyltetrahydrofolate. ATP + Folinic acid + H+ <=> ADP + Orthophosphate + 5,10-Methenyltetrahydrofolate (R02301, EC 6.3.3.2). Catalysed by 5-formyltetrahydrofolate cyclo-ligase: CK556_01390.
  Folate => Tetrahydrofolate. Tetrahydrofolate + 2 NAD+ <=> Folate + 2 NADH + 2 H+ (R00937, EC 1.5.1.3). Catalysed by dihydrofolate reductase: CK556_02175.
  Folate => Tetrahydrofolate. Tetrahydrofolate + 2 NADP+ <=> Folate + 2 NADPH + 2 H+ (R00940, EC 1.5.1.3). Catalysed by dihydrofolate reductase: CK556_02175.
  Folate <=> Dihydrofolate. Dihydrofolate + NAD+ <=> Folate + NADH + H+ (R02235, EC 1.5.1.3). Catalysed by dihydrofolate reductase: CK556_02175.
  Folate <=> Dihydrofolate. Dihydrofolate + NADP+ <=> Folate + NADPH + H+ (R02236, EC 1.5.1.3). Catalysed by dihydrofolate reductase: CK556_02175.

[Other genes on the map]
  lpdA (CK556_00290): dihydrolipoyl dehydrogenase [K00382; EC 1.8.1.4]
